L-tryptophan biosynthesis in Actinomadura coerulea

Class: Amino-acid biosynthesis. Proteins placed by automatic annotation (unreviewed entries).

Sub-pathway: L-tryptophan from chorismate
Step 1 of 5: anthranilate synthase (EC 4.1.3.27). Genes: BKA00_001613 (A0A7X0KY21)
  chorismate + L-glutamine = anthranilate + pyruvate + L-glutamate + H(+) [RHEA:21732]
Step 2 of 5: anthranilate phosphoribosyltransferase (EC 2.4.2.18). Genes: trpD (BKA00_000585, A0A7X0FVI4)
  N-(5-phospho-beta-D-ribosyl)anthranilate + diphosphate = 5-phospho-alpha-D-ribose 1-diphosphate + anthranilate [RHEA:11768]
Step 4 of 5: indole-3-glycerol-phosphate synthase (EC 4.1.1.48). Genes: trpC (BKA00_000800, A0A7X0KX26)
  1-(2-carboxyphenylamino)-1-deoxy-D-ribulose 5-phosphate + H(+) = (1S,2R)-1-C-(indol-3-yl)glycerol 3-phosphate + CO2 + H2O [RHEA:23476]
Step 5 of 5: tryptophan synthase (EC 4.2.1.20). Genes: trpA (BKA00_003808, A0A7X0G010), trpA (BKA00_000802, A0A7X0KX21), trpB (BKA00_000801, A0A7X0KX25)
  (1S,2R)-1-C-(indol-3-yl)glycerol 3-phosphate + L-serine = D-glyceraldehyde 3-phosphate + L-tryptophan + H2O [RHEA:10532]
